Pathway: Tyrosine metabolism - Fusobacterium periodonticum
KEGG pathway fpei00350
Organism: Fusobacterium periodonticum (Prokaryotes > Bacteria > Fusobacteriota > Fusobacterium)
Projected from a reference pathway through KEGG orthologs, so not all of it need apply to this organism.
Class: Metabolism > Amino acid metabolism

## Reactions
  L-Tyrosine <=> 3-(4-Hydroxyphenyl)pyruvate. L-Tyrosine + 2-Oxoglutarate <=> 3-(4-Hydroxyphenyl)pyruvate + L-Glutamate (R00734, EC 2.6.1.1, 2.6.1.57). Catalysed by aspartate aminotransferase: C4N17_04590; aromatic-amino-acid transaminase: C4N17_02610.
  L-Tyrosine <=> Phenol. L-Tyrosine + H2O <=> Phenol + Pyruvate + Ammonia (R00728, EC 4.1.99.2). Catalysed by tyrosine phenol-lyase: C4N17_00230.
